Pathway: Carotenoid biosynthesis - Streptomyces platensis
KEGG pathway spla00906
Organism: Streptomyces platensis (Prokaryotes > Bacteria > Actinomycetota > Streptomyces)
Derived from the reference map by orthology, which does not show that the pathway is active here.
Only part of this genome's gene assignments is listed here.
Class: Metabolism > Metabolism of terpenoids and polyketides

Lycopene biosynthesis, geranylgeranyl-PP => lycopene (module M00097, complete in this genome):
1. Geranylgeranyl diphosphate => Prephytoene diphosphate. 2 Geranylgeranyl diphosphate <=> Diphosphate + Prephytoene diphosphate (R02065, EC 2.5.1.32). Catalysed by 15-cis-phytoene synthase: CP981_03740, hpnD (CP981_32430), CP981_36285.
2. Prephytoene diphosphate => 15-cis-Phytoene. Prephytoene diphosphate <=> Diphosphate + 15-cis-Phytoene (R04218, EC 2.5.1.32). Catalysed by 15-cis-phytoene synthase: CP981_03740, hpnD, CP981_36285.
3. 15-cis-Phytoene => 15,9'-dicis-Phytofluene. Reaction R09653.
4. 15,9'-dicis-Phytofluene => 9,15,9'-tricis-zeta-Carotene. Reaction R09654.
5. 9,15,9'-tricis-zeta-Carotene => 9,9'-dicis-zeta-Carotene. Reaction R09655.
6. 9,9'-dicis-zeta-Carotene => 7,9,9'-tricis-Neurosporene. Reaction R09656.
7. 7,9,9'-tricis-Neurosporene => 7,9,7',9'-tetracis-Lycopene. Reaction R09658.
8. 7,9,7',9'-tetracis-Lycopene => Lycopene. Reaction R07512.
9. From the product of step 2: 15-cis-Phytoene => all-trans-Phytofluene. 15-cis-Phytoene + Acceptor <=> all-trans-Phytofluene + Reduced acceptor (R09692, EC 1.3.99.28, 1.3.99.29, 1.3.99.31). Catalysed by phytoene desaturase: crtI (CP981_36280).
10. all-trans-Phytofluene => all-trans-zeta-Carotene. all-trans-Phytofluene + Acceptor <=> all-trans-zeta-Carotene + Reduced acceptor (R04787, EC 1.3.99.28, 1.3.99.29, 1.3.99.31). Catalysed by phytoene desaturase: crtI.
11. all-trans-zeta-Carotene => all-trans-Neurosporene. all-trans-zeta-Carotene + Reduced acceptor + Oxygen <=> all-trans-Neurosporene + 2 H2O + Acceptor (R04798, EC 1.3.99.26, 1.3.99.28, 1.3.99.31). Catalysed by phytoene desaturase: crtI.
12. all-trans-Neurosporene => Lycopene. all-trans-Neurosporene + Reduced acceptor + Oxygen <=> Lycopene + Acceptor + 2 H2O (R04800, EC 1.3.99.26, 1.3.99.31). Catalysed by phytoene desaturase: crtI.

Zeaxanthin biosynthesis, lycopene => beta-carotene => zeaxanthin (module M01045, partly present):
1. Lycopene <=> gamma-Carotene (R05341, EC 5.5.1.19). Catalysed by lycopene beta-cyclase: CP981_36305.
2. gamma-Carotene <=> beta-Carotene (R03824, EC 5.5.1.19). Catalysed by lycopene beta-cyclase: CP981_36305.
3. beta-Carotene => beta-Cryptoxanthin. Reaction R07558.
4. beta-Cryptoxanthin => Zeaxanthin. Reaction R07559.

Further reactions:
- delta-Carotene <=> alpha-Carotene (R06962, EC 5.5.1.19). Catalysed by lycopene beta-cyclase: CP981_36305.
- Prephytoene diphosphate => 15-cis-Phytoene. Prephytoene diphosphate <=> all-trans-Phytoene + Diphosphate (R07270, EC 2.5.1.32). Catalysed by 15-cis-phytoene synthase: CP981_03740, hpnD, CP981_36285.
- all-trans-Neurosporene <=> beta-Zeacarotene (R04801, EC 5.5.1.19). Catalysed by lycopene beta-cyclase: CP981_36305.
- beta-Zeacarotene <=> 7,8-Dihydro-beta-carotene (R07856, EC 5.5.1.19). Catalysed by lycopene beta-cyclase: CP981_36305.
- gamma-Carotene => Chlorobactene. gamma-Carotene + 2 Acceptor <=> Chlorobactene + 2 Reduced acceptor (R07541, EC 1.3.99.39). Catalysed by carotenoid phi-ring synthase / carotenoid chi-ring synthase: CP981_36295.
- beta-Carotene => beta-Isorenieratene. beta-Carotene + 2 Acceptor <=> beta-Isorenieratene + 2 Reduced acceptor (R07857, EC 1.3.99.39). Catalysed by carotenoid phi-ring synthase / carotenoid chi-ring synthase: CP981_36295.
- beta-Isorenieratene => Isorenieratene. beta-Isorenieratene + 2 Acceptor <=> Isorenieratene + 2 Reduced acceptor (R07858, EC 1.3.99.39). Catalysed by carotenoid phi-ring synthase / carotenoid chi-ring synthase: CP981_36295.

Modules complete in this genome:
- Lycopene biosynthesis, geranylgeranyl-PP => lycopene (M00097)
